A KEGG organism pathway
Organism: Alexandromys fortis (reed vole) (Eukaryotes > Animals > Mammals > Rodents)
Projected from a reference pathway through KEGG orthologs, so not all of it need apply to this organism.

Reaction sequence 1
1. Glycine => 5-Aminolevulinate. Succinyl-CoA + Glycine <=> 5-Aminolevulinate + CoA + CO2 (R00830, EC 2.3.1.37). Catalysed by 5-aminolevulinate synthase: Alas2 (126492163), Alas1 (126499872).
2. 5-Aminolevulinate => Porphobilinogen. 2 5-Aminolevulinate <=> Porphobilinogen + 2 H2O (R00036, EC 4.2.1.24). Catalysed by porphobilinogen synthase: Alad (126493890).
3. Porphobilinogen => Hydroxymethylbilane. 4 Porphobilinogen + H2O <=> Hydroxymethylbilane + 4 Ammonia (R00084, EC 2.5.1.61). Catalysed by hydroxymethylbilane synthase: Hmbs (126510001).
4. Hydroxymethylbilane => Uroporphyrinogen III. Hydroxymethylbilane <=> Uroporphyrinogen III + H2O (R03165, EC 4.2.1.75). Catalysed by uroporphyrinogen-III synthase: Uros (126498290).
5. Uroporphyrinogen III => Coproporphyrinogen III. Uroporphyrinogen III <=> Coproporphyrinogen III + 4 CO2 (R03197, EC 4.1.1.37). Catalysed by uroporphyrinogen decarboxylase: Urod (126494522).
6. Coproporphyrinogen III => Protoporphyrinogen IX. Coproporphyrinogen III + Oxygen <=> Protoporphyrinogen IX + 2 CO2 + 2 H2O (R03220, EC 1.3.3.3). Catalysed by coproporphyrinogen III oxidase: Cpox (126505735).
7. Protoporphyrinogen IX => Protoporphyrin. Protoporphyrinogen IX + 3 Oxygen <=> Protoporphyrin + 3 Hydrogen peroxide (R03222, EC 1.3.3.4). Catalysed by protoporphyrinogen/coproporphyrinogen III oxidase: Ppox (126502186).
8. Protoporphyrin => Heme. Protoporphyrin + Fe2+ <=> Heme + 2 H+ (R00310, EC 4.98.1.1). Catalysed by protoporphyrin/coproporphyrin ferrochelatase: Fech (126511083).

Reaction sequence 2 (genes listed for only part of it)
1. L-Glutamyl-tRNA(Glu) => (S)-4-Amino-5-oxopentanoate. Reaction R04109. No gene is listed for this step.
2. (S)-4-Amino-5-oxopentanoate => 5-Aminolevulinate. Reaction R02272. No gene is listed for this step.
3. 5-Aminolevulinate => Porphobilinogen. Reaction R00036 (Alad), as in step 2 of reaction sequence 1.
4. Porphobilinogen => Hydroxymethylbilane. Reaction R00084 (Hmbs), as in step 3 of reaction sequence 1.
5. Hydroxymethylbilane => Uroporphyrinogen III. Reaction R03165 (Uros), as in step 4 of reaction sequence 1.
6. Uroporphyrinogen III => Coproporphyrinogen III. Reaction R03197 (Urod), as in step 5 of reaction sequence 1.
7. Coproporphyrinogen III => Coproporphyrin III. Coproporphyrinogen III + 3 Oxygen <=> Coproporphyrin III + 3 Hydrogen peroxide (R04178, EC 1.3.3.15). Catalysed by protoporphyrinogen/coproporphyrinogen III oxidase: Ppox.
8. Coproporphyrin III => Fe-coproporphyrin III. Fe-coproporphyrin III + 2 H+ <=> Coproporphyrin III + Fe2+ (R11329, EC 4.99.1.9). Catalysed by protoporphyrin/coproporphyrin ferrochelatase: Fech.
9. Fe-coproporphyrin III => Heme. Reaction R11522. No gene is listed for this step.

Further reactions
L-Glutamate => L-Glutamyl-tRNA(Glu). tRNA(Glu) + L-Glutamate + ATP <=> L-Glutamyl-tRNA(Glu) + Diphosphate + AMP (R05578, EC 6.1.1.17). Catalysed by glutamyl-tRNA synthetase: Ears2 (126502385); bifunctional glutamyl/prolyl-tRNA synthetase: Eprs1 (126505324).
Cob(II)yrinate a,c diamide => Adenosyl cobyrinate a,c diamide. 2 ATP + 2 Cob(II)yrinate a,c diamide + [Reduced NADPH---hemoprotein reductase] <=> 2 Triphosphate + 2 Adenosyl cobyrinate a,c diamide + [Oxidized NADPH---hemoprotein reductase] (R12184, EC 2.5.1.17). Catalysed by cob(I)alamin adenosyltransferase: Mmab (126487990).
Cob(I)yrinate a,c diamide => Adenosyl cobyrinate a,c diamide. Cob(I)yrinate a,c diamide + ATP <=> Adenosyl cobyrinate a,c diamide + Triphosphate (R05220, EC 2.5.1.17). Catalysed by cob(I)alamin adenosyltransferase: Mmab.
Uroporphyrinogen I => Coproporphyrinogen I. Uroporphyrinogen I <=> Coproporphyrinogen I + 4 CO2 (R04972, EC 4.1.1.37). Catalysed by uroporphyrinogen decarboxylase: Urod.
Heme <=> Biliverdin + Fe2+. Heme + 3 [Reduced NADPH---hemoprotein reductase] + 3 Oxygen <=> Biliverdin + CO + Fe2+ + 3 [Oxidized NADPH---hemoprotein reductase] + 3 H2O (R00311, EC 1.14.14.18). Catalysed by heme oxygenase 1: Hmox1 (126489141); heme oxygenase 2: Hmox2 (126493168).
Fe2+ => Fe3+. Oxygen + 4 Fe2+ + 4 H+ <=> 4 Fe3+ + 2 H2O (R00078, EC 1.16.3.1). Catalysed by ferritin heavy chain: 126489474, Fth1 (126498785), 126499292, 126512530; ceruloplasmin: Cp (126490657); ferritin light chain: 126497150; hephaestin: Hephl1 (126487666), Heph (126490834); ferritin, mitochondrial: Ftmt (126505974); frataxin: 126497082, Fxn (126511467).
Biliverdin => Bilirubin. Bilirubin + NAD+ <=> Biliverdin + NADH + H+ (R02391, EC 1.3.1.24). Catalysed by biliverdin reductase: Blvra (126494384); biliverdin reductase / flavin reductase: Blvrb (126492547).
Bilirubin => Bilirubin beta-diglucuronide. 2 UDP-glucuronate + Bilirubin <=> 2 UDP + Bilirubin beta-diglucuronide (R02389, EC 2.4.1.17). Catalysed by glucuronosyltransferase: 126489061, 126489062, 126489063, 126489064, 126489066, 126489067, 126489487, 126506227, 126506291, 126506292, 126506293, 126506294, 126506295, 126506298, 126506606, 126514270.
Bilirubin beta-diglucuronide => D-Urobilinogen. Bilirubin beta-diglucuronide + 2 H2O + 3 Reduced acceptor <=> D-Urobilinogen + 2 D-Glucuronate + 3 Acceptor (R04979, EC 3.2.1.31). Catalysed by beta-glucuronidase: Gusb (126504201).
Biliverdin => Bilirubin. Bilirubin + NADP+ <=> Biliverdin + NADPH + H+ (R02393, EC 1.3.1.24). Catalysed by biliverdin reductase: Blvra; biliverdin reductase / flavin reductase: Blvrb.
Heme => Cytochrome c. Cytochrome c <=> Apocytochrome c + Heme (R02480, EC 4.4.1.17). Catalysed by cytochrome c heme-lyase: Hccs (126487959).
Heme => Heme O. Heme + H2O + trans,trans-Farnesyl diphosphate <=> Heme O + Diphosphate (R07411, EC 2.5.1.141). Catalysed by heme o synthase: Cox10 (126488251).
Heme O => Heme A. Heme O + H2O + 2 Acceptor <=> Heme A + 2 Reduced acceptor (R07412, EC 1.17.99.9). Catalysed by heme a synthase: Cox15 (126502991).
Cob(I)alamin => Cobamide coenzyme. ATP + Cob(I)alamin <=> Triphosphate + Cobamide coenzyme (R01492, EC 2.5.1.17). Catalysed by cob(I)alamin adenosyltransferase: Mmab.
Cobinamide => Adenosyl cobinamide. ATP + Cobinamide <=> Triphosphate + Adenosyl cobinamide (R07268, EC 2.5.1.17). Catalysed by cob(I)alamin adenosyltransferase: Mmab.

This pathway is Porphyrin metabolism - Alexandromys fortis (reed vole).
KEGG pathway mfot00860
Class: Metabolism > Metabolism of cofactors and vitamins

Modules complete in this genome
Heme biosynthesis, animals and fungi, glycine => heme (M00868)
